One subsystem of AGORA2 Bacteroides finegoldii ERR1022319, a genome-scale metabolic model of Bacteroides finegoldii ERR1022319, version 2.01: 22 reactions and 17 genes.

- chorismate + L-glutamine → 4-amino-4-deoxychorismate + L-glutamate in the cytosol. 4-amino-4-deoxychorismate synthase (EC 2.6.1.85), encoded by ERR1022319.contigs.RAST.CDS.2201 or ERR1022319.contigs.RAST.CDS.2201. MetaNetX MNXR30623.
- ATP + Dihydropteroate + L-glutamate → ADP + 7,8-Dihydrofolate + H+ + phosphate in the cytosol. dihydrofolate synthase (EC 6.3.2.12), encoded by ERR1022319.contigs.RAST.CDS.1996 and ERR1022319.contigs.RAST.CDS.1996. MetaNetX MNXR32670.
- 7,8-Dihydrofolate + NADP+ ⇌ Folate + NADPH in the cytosol. dihydrofolate reductase (EC 1.5.1.3), encoded by ERR1022319.contigs.RAST.CDS.941. MetaNetX MNXR2269.
- 7,8-Dihydrofolate + H+ + NADPH ⇌ NADP+ + 5,6,7,8-Tetrahydrofolate in the cytosol. Dihydrofolate Reductase (EC 1.5.1.3), encoded by ERR1022319.contigs.RAST.CDS.941. Rhea 15012; KEGG R00939; MetaNetX MNXR97401.
- ATP + L-glutamate + 5,6,7,8-Tetrahydrofolate → ADP + H+ + phosphate + Tetrahydrofolyl-[Glu](2) in the cytosol. TetrahydrofolateL-glutamate gamma-ligase (ADP-forming) (EC 6.3.2.17), encoded by ERR1022319.contigs.RAST.CDS.1996 and ERR1022319.contigs.RAST.CDS.1996. MetaNetX MNXR82872.
- ATP + Formate + 5,6,7,8-Tetrahydrofolate → 10-Formyltetrahydrofolate + ADP + phosphate in the cytosol. Formate-Tetrahydrofolate Ligase (EC 6.3.2.17), encoded by ERR1022319.contigs.RAST.CDS.1377. MetaNetX MNXR2319.
- 10-Formyltetrahydrofolate + ATP + 4 L-glutamate → 10-formyltetrahydrofolate-[Glu](5) + ADP + 3 H2O + H+ + phosphate in the cytosol. Folylpolyglutamate Synthetase (10Fthf) (EC 6.3.2.17), encoded by ERR1022319.contigs.RAST.CDS.1996 and ERR1022319.contigs.RAST.CDS.1996. MetaNetX MNXR81305.
- 10-Formyltetrahydrofolate + H2O → Formate + H+ + 5,6,7,8-Tetrahydrofolate in the cytosol. formyltetrahydrofolate deformylase (EC 3.5.1.10), encoded by ERR1022319.contigs.RAST.CDS.1969. MetaNetX MNXR2317.
- H2O + 5,10-Methenyltetrahydrofolate ⇌ 10-Formyltetrahydrofolate + H+ in the cytosol. Methenyltetrahydrofolate Cyclohydrolase (EC 3.5.4.9), encoded by ERR1022319.contigs.RAST.CDS.1377 or (ERR1022319.contigs.RAST.CDS.825 and ERR1022319.contigs.RAST.CDS.825). Rhea 23703; KEGG R01655; MetaNetX MNXR101748.
- 7,8-dihydroneopterin 3-triphosphate(4-) + 3 H2O → Dihydroneopterin + 2 H+ + 3 phosphate in the cytosol. alkaline phosphatase (Dihydroneopterin) (EC 3.1.3.1), encoded by ERR1022319.contigs.RAST.CDS.2715 or ERR1022319.contigs.RAST.CDS.3842 or ERR1022319.contigs.RAST.CDS.1804. MetaNetX MNXR603.
- Dihydroneopterin → 2-Amino-4-hydroxy-6-hydroxymethyl-7,8-dihydropteridine + glycolaldehyde in the cytosol. dihydroneopterin aldolase (EC 4.1.2.25), encoded by ERR1022319.contigs.RAST.CDS.1269. MetaNetX MNXR1567.
- 2-Amino-4-hydroxy-6-hydroxymethyl-7,8-dihydropteridine + 4-Aminobenzoate → Dihydropteroate + H2O in the cytosol. dihydropteroate synthase (EC 2.5.1.15), encoded by ERR1022319.contigs.RAST.CDS.1834. MetaNetX MNXR1587.
- 2-Amino-4-hydroxy-6-hydroxymethyl-7,8-dihydropteridine + ATP → 2-Amino-4-hydroxy-6-hydroxymethyl-7,8-dihydropteridine diphosphate + AMP + H+ in the cytosol. 2-amino-4-hydroxy-6-hydroxymethyldihydropteridine diphosphokinase (EC 2.7.6.3), encoded by ERR1022319.contigs.RAST.CDS.1064 or ERR1022319.contigs.RAST.CDS.1487. MetaNetX MNXR55638.
- 2-Amino-4-hydroxy-6-hydroxymethyl-7,8-dihydropteridine diphosphate + 4-Aminobenzoate → Dihydropteroate + Diphosphate in the cytosol. dihydropteroate synthase (EC 2.5.1.15), encoded by ERR1022319.contigs.RAST.CDS.1834. MetaNetX MNXR69004.
- meso-2,6-Diaminoheptanedioate + H2O + NADP+ ⇌ H+ + L-2-Amino-6-oxopimelate + NADPH + Ammonium in the cytosol. Meso-diaminopimelate D-dehydrogenase (EC 1.4.1.16), encoded by ERR1022319.contigs.RAST.CDS.802. MetaNetX MNXR93769.
- 5-formyltetrahydrofolate(2-) + ATP → ADP + 5,10-Methenyltetrahydrofolate + phosphate in the cytosol. 5-Formethyltetrahydrofolate Cyclo-Ligase (EC 6.3.3.2), encoded by ERR1022319.contigs.RAST.CDS.4087. Rhea 10491; KEGG R02301; MetaNetX MNXR99668.
- 5,10-Methylenetetrahydrofolate + NADP+ ⇌ 5,10-Methenyltetrahydrofolate + NADPH in the cytosol. Methylenetetrahydrofolate Dehydrogenase (NADP) (EC 1.5.1.5), encoded by ERR1022319.contigs.RAST.CDS.825 and ERR1022319.contigs.RAST.CDS.825. Rhea 22815; KEGG R01220; MetaNetX MNXR101749.
- 5-Methyltetrahydrofolate + NADP+ ⇌ 2 H+ + 5,10-Methylenetetrahydrofolate + NADPH in the cytosol. methylenetetrahydrofolate reductase NADPH2 (EC 1.5.1.20), encoded by ERR1022319.contigs.RAST.CDS.89. MetaNetX MNXR3645.
- GTP + H2O → Formamidopyrimidine nucleoside triphosphate in the cytosol. GTP 7, 8-8, 9-Dihydrolase (EC 3.5.4.16), encoded by ERR1022319.contigs.RAST.CDS.3826. MetaNetX MNXR2834.
- Formamidopyrimidine nucleoside triphosphate + H2O → 2,5-Diaminopyrimidine nucleoside triphosphate + Formate + H+ in the cytosol. Formamidopyrimidine Nucleoside Triphosphate 7, 8-8, 9-Dihydrolase (EC 3.5.4.16), encoded by ERR1022319.contigs.RAST.CDS.3826. MetaNetX MNXR85297.
- 2,5-Diaminopyrimidine nucleoside triphosphate → 2,5-Diamino-6-(5-triphosphoryl-3,4-trihydroxy-2-oxopentyl)- amino-4-oxopyrimidine in the cytosol. GTP 7, 8-8, 9-Dihydrolase (EC 3.5.4.16), encoded by ERR1022319.contigs.RAST.CDS.3826. MetaNetX MNXR74388.
- 7,8-dihydroneopterin 3-triphosphate(4-) + H2O → 2,5-Diamino-6-(5-triphosphoryl-3,4-trihydroxy-2-oxopentyl)- amino-4-oxopyrimidine in the cytosol. 2-Amino-4-Hydroxy-6- (Erythro-1, 2, 3-Trihydroxypropyl) Dihydropteridine Triphosphate 7, 8-8, 9-Dihydrolase (EC 3.5.4.16), encoded by ERR1022319.contigs.RAST.CDS.3826. MetaNetX MNXR74304.

Genes: ERR1022319.contigs.RAST.CDS.2201, ERR1022319.contigs.RAST.CDS.2715, ERR1022319.contigs.RAST.CDS.3842, ERR1022319.contigs.RAST.CDS.1804, ERR1022319.contigs.RAST.CDS.802, ERR1022319.contigs.RAST.CDS.941, ERR1022319.contigs.RAST.CDS.1996, ERR1022319.contigs.RAST.CDS.1269, ERR1022319.contigs.RAST.CDS.1834, ERR1022319.contigs.RAST.CDS.4087, ERR1022319.contigs.RAST.CDS.1969, ERR1022319.contigs.RAST.CDS.1377, ERR1022319.contigs.RAST.CDS.1064, ERR1022319.contigs.RAST.CDS.1487, ERR1022319.contigs.RAST.CDS.89, ERR1022319.contigs.RAST.CDS.825, ERR1022319.contigs.RAST.CDS.3826

Subsystem: Folate metabolism